MapMan bin: RNA processing > organelle machinery
Species: Petunia axillaris
Database: MapMan bin assignment (PLAZA 5.0)
Identifier: 16.11
Parent bin: RNA processing
Child terms with annotated genes: RNA processing > organelle machinery > ribonuclease activities (12); RNA processing > organelle machinery > plastidial mRNA stabilisation (5); RNA processing > organelle machinery > RNA modification (79); RNA processing > organelle machinery > pre-mRNA splicing (40); RNA processing > organelle machinery > post-transcriptional gene expression regulation (11)

RNA processing > organelle machinery > ribonuclease activities (12):
Peaxi162Scf00025g02620, Peaxi162Scf00038g01518, Peaxi162Scf00069g01835, Peaxi162Scf00089g00522, Peaxi162Scf00129g01334, Peaxi162Scf00165g01015, Peaxi162Scf00300g00515, Peaxi162Scf00413g00612, Peaxi162Scf00536g00312, Peaxi162Scf00699g00520, Peaxi162Scf01421g00012, Peaxi162Scf01607g00112

RNA processing > organelle machinery > plastidial mRNA stabilisation (5):
Peaxi162Scf00089g01127, Peaxi162Scf00123g00068, Peaxi162Scf00236g00215, Peaxi162Scf00488g00813, Peaxi162Scf00582g00611

RNA processing > organelle machinery > RNA modification (79):
Peaxi162Scf00401g00032, Peaxi162Scf00540g00514, Peaxi162Scf00314g00225, Peaxi162Scf00037g00630, Peaxi162Scf01242g00002, Peaxi162Scf00213g00152, Peaxi162Scf00404g00013, Peaxi162Scf00683g00048, Peaxi162Scf00650g00016, Peaxi162Scf00078g00144, Peaxi162Scf00393g00051, Peaxi162Scf00310g00083, Peaxi162Scf00015g00530, Peaxi162Scf00089g00151, Peaxi162Scf00092g00003, Peaxi162Scf00984g00022, Peaxi162Scf00036g00133, Peaxi162Scf00592g00011, Peaxi162Scf00047g00132, Peaxi162Scf00437g00051, Peaxi162Scf00282g00132, Peaxi162Scf00207g00108, Peaxi162Scf00563g00316, Peaxi162Scf00152g01436, Peaxi162Scf00065g01123,
Peaxi162Scf00376g00834, Peaxi162Scf00025g02821, Peaxi162Scf00013g00334, Peaxi162Scf00166g00525, Peaxi162Scf00931g00036, Peaxi162Scf00385g00066, Peaxi162Scf00139g00112, Peaxi162Scf00069g00185, Peaxi162Scf00781g00011, Peaxi162Scf00198g00414, Peaxi162Scf00004g00224, Peaxi162Scf00029g00262, Peaxi162Scf00013g01241, Peaxi162Scf00286g01030, Peaxi162Scf00802g00024, Peaxi162Scf00016g00187, Peaxi162Scf00153g01033, Peaxi162Scf00030g00042, Peaxi162Scf00186g00042, Peaxi162Scf00332g00545, Peaxi162Scf00057g00228, Peaxi162Scf00089g00051, Peaxi162Scf00991g00324, Peaxi162Scf00429g00082, Peaxi162Scf00152g01512,
Peaxi162Scf00681g00025, Peaxi162Scf00423g00049, Peaxi162Scf01365g00029, Peaxi162Scf00592g00463, Peaxi162Scf00076g00413, Peaxi162Scf00420g00087, Peaxi162Scf00676g00022, Peaxi162Scf00114g00017, Peaxi162Scf00189g00101, Peaxi162Scf00238g00023, Peaxi162Scf00259g00045, Peaxi162Scf00169g00086, Peaxi162Scf00740g00226, Peaxi162Scf00263g00035, Peaxi162Scf00681g00013, Peaxi162Scf00000g08112, Peaxi162Scf00934g00134, Peaxi162Scf00209g00085, Peaxi162Scf00310g00019, Peaxi162Scf00363g00617, Peaxi162Scf01035g00011, Peaxi162Scf00027g00058, Peaxi162Scf00103g00024, Peaxi162Scf00173g00825, Peaxi162Scf00152g01429,
Peaxi162Scf00389g00625, Peaxi162Scf00095g00103, Peaxi162Scf00357g00730, Peaxi162Scf00165g00085

RNA processing > organelle machinery > pre-mRNA splicing (40):
Peaxi162Scf00351g00625, Peaxi162Scf00003g00407, Peaxi162Scf00939g00023, Peaxi162Scf00207g00639, Peaxi162Scf00745g00038, Peaxi162Scf00017g00227, Peaxi162Scf00071g00129, Peaxi162Scf00394g00715, Peaxi162Scf00421g00062, Peaxi162Scf00786g00442, Peaxi162Scf00219g00048, Peaxi162Scf00365g00936, Peaxi162Scf00034g00085, Peaxi162Scf00170g00135, Peaxi162Scf00476g00615, Peaxi162Scf00765g00014, Peaxi162Scf00394g00815, Peaxi162Scf00139g00032, Peaxi162Scf00170g01346, Peaxi162Scf00047g00009, Peaxi162Scf00643g00011, Peaxi162Scf00003g00042, Peaxi162Scf00964g00149, Peaxi162Scf00130g01210, Peaxi162Scf00789g00530,
Peaxi162Scf00700g00436, Peaxi162Scf00954g00025, Peaxi162Scf01347g00140, Peaxi162Scf00813g00124, Peaxi162Scf00086g01321, Peaxi162Scf01013g00022, Peaxi162Scf01751g00008, Peaxi162Scf00901g00035, Peaxi162Scf00038g01145, Peaxi162Scf01212g00003, Peaxi162Scf00170g10129, Peaxi162Scf00047g02240, Peaxi162Scf00129g00828, Peaxi162Scf00828g00118, Peaxi162Scf00021g00238

RNA processing > organelle machinery > post-transcriptional gene expression regulation (11):
Peaxi162Scf00005g00472, Peaxi162Scf00016g02611, Peaxi162Scf00360g00089, Peaxi162Scf00548g00537, Peaxi162Scf00400g00113, Peaxi162Scf00351g00910, Peaxi162Scf00681g00223, Peaxi162Scf00695g00042, Peaxi162Scf00195g00522, Peaxi162Scf01124g10012, Peaxi162Scf00008g00025
